Pathway: Other types of O-glycan biosynthesis - Pimelobacter simplex
KEGG pathway psim00514
Organism: Pimelobacter simplex (Prokaryotes > Bacteria > Actinomycetota > Pimelobacter)
Genes are placed on KEGG's reference pathway by orthology. The organism may not use every step.
Class: Metabolism > Glycan biosynthesis and metabolism

Reactions:
  Dolichyl phosphate D-mannose + [Protein]-L-serine <=> Dolichyl phosphate + G13027 (R07620, EC 2.4.1.109). Catalysed by dolichyl-phosphate-mannose-protein mannosyltransferase: KR76_05555.
